Organism: Arabidopsis thaliana
Source: MapMan bin assignment (PLAZA 5.0)

Genes assigned to this bin (1):
- RGS1 (REGULATOR OF G-PROTEIN SIGNALING 1)

MapMan bin: Multi-process regulation > G-protein-dependent signalling > G-protein signalling regulator (RGS1)
Identifier: 27.9.3
Parent bin: Multi-process regulation > G-protein-dependent signalling
